Lipoprotein biosynthesis (N-acyl transfer) in Tenderia electrophaga (SeqCode)

Class: Protein modification. Proteins placed by automatic annotation (unreviewed entries).

Member: apolipoprotein N-acyltransferase (EC 2.3.1.269). Genes: lnt (Tel_02095, A0A0S2TA46)
  N-terminal S-1,2-diacyl-sn-glyceryl-L-cysteinyl-[lipoprotein] + a glycerophospholipid = N-acyl-S-1,2-diacyl-sn-glyceryl-L-cysteinyl-[lipoprotein] + a 2-acyl-sn-glycero-3-phospholipid + H(+) [RHEA:48228]
